Pathway: Riboflavin metabolism - Planococcus halotolerans
KEGG pathway play00740
Organism: Planococcus halotolerans (Prokaryotes > Bacteria > Bacilli > Planococcus)
Derived from the reference map by orthology, which does not show that the pathway is active here.
Class: Metabolism > Metabolism of cofactors and vitamins

## Riboflavin biosynthesis, plants and bacteria, GTP => riboflavin/FMN/FAD (module M00125, complete in this genome)
1. GTP => 2,5-Diamino-6-(5-phospho-D-ribosylamino)pyrimidin-4(3H)-one. GTP + 4 H2O <=> Formate + 2,5-Diamino-6-(5-phospho-D-ribosylamino)pyrimidin-4(3H)-one + 2 Orthophosphate (R00425, EC 3.5.4.25). Catalysed by GTP cyclohydrolase II: ribA (DNR44_002055); 3,4-dihydroxy 2-butanone 4-phosphate synthase / GTP cyclohydrolase II: ribB (DNR44_006700).
2. 2,5-Diamino-6-(5-phospho-D-ribosylamino)pyrimidin-4(3H)-one => 5-Amino-6-(5'-phosphoribosylamino)uracil. 2,5-Diamino-6-(5-phospho-D-ribosylamino)pyrimidin-4(3H)-one + H2O <=> 5-Amino-6-(5'-phosphoribosylamino)uracil + Ammonia (R03459, EC 3.5.4.26). Catalysed by diaminohydroxyphosphoribosylaminopyrimidine deaminase / 5-amino-6-(5-phosphoribosylamino)uracil reductase: ribD (DNR44_002060).
3. 5-Amino-6-(5'-phosphoribosylamino)uracil => 5-Amino-6-(5'-phospho-D-ribitylamino)uracil. 5-Amino-6-(5'-phospho-D-ribitylamino)uracil + NADP+ <=> 5-Amino-6-(5'-phosphoribosylamino)uracil + NADPH + H+ (R03458, EC 1.1.1.193). Catalysed by diaminohydroxyphosphoribosylaminopyrimidine deaminase / 5-amino-6-(5-phosphoribosylamino)uracil reductase: ribD.
4. 5-Amino-6-(5'-phospho-D-ribitylamino)uracil => 5-Amino-6-(1-D-ribitylamino)uracil. 5-Amino-6-(5'-phospho-D-ribitylamino)uracil + H2O <=> 5-Amino-6-(1-D-ribitylamino)uracil + Orthophosphate (R07280, EC 3.1.3.104). Catalysed by 5-amino-6-(5-phospho-D-ribitylamino)uracil phosphatase: DNR44_009050.
5. New starting compound: D-Ribulose 5-phosphate => L-3,4-Dihydroxybutan-2-one 4-phosphate. D-Ribulose 5-phosphate <=> L-3,4-Dihydroxybutan-2-one 4-phosphate + Formate (R07281, EC 4.1.99.12). Catalysed by 3,4-dihydroxy 2-butanone 4-phosphate synthase: ribB.
6. 5-Amino-6-(1-D-ribitylamino)uracil + L-3,4-Dihydroxybutan-2-one 4-phosphate => 6,7-Dimethyl-8-(D-ribityl)lumazine. 5-Amino-6-(1-D-ribitylamino)uracil + L-3,4-Dihydroxybutan-2-one 4-phosphate <=> 6,7-Dimethyl-8-(D-ribityl)lumazine + 2 H2O + Orthophosphate (R04457, EC 2.5.1.78). Catalysed by 6,7-dimethyl-8-ribityllumazine synthase: DNR44_006705.
7. 6,7-Dimethyl-8-(D-ribityl)lumazine => Riboflavin. 2 6,7-Dimethyl-8-(D-ribityl)lumazine <=> Riboflavin + 5-Amino-6-(1-D-ribitylamino)uracil (R00066, EC 2.5.1.9). Catalysed by riboflavin synthase: ribE (DNR44_006695).
8. Riboflavin => FMN. ATP + Riboflavin <=> ADP + FMN (R00549, EC 2.7.1.26). Catalysed by riboflavin kinase / FMN adenylyltransferase: ribF (DNR44_010625).
9. FMN => FAD. ATP + FMN <=> Diphosphate + FAD (R00161, EC 2.7.7.2). Catalysed by riboflavin kinase / FMN adenylyltransferase: ribF.

## Further reactions
  FMN => Reduced FMN. Reduced FMN + NADP+ <=> FMN + NADPH + H+ (R05706, EC 1.5.1.38). Catalysed by FMN reductase: DNR44_007295, DNR44_017100; FMN reductase (NADPH): nfsA (DNR44_001295).
  Dimethylallyl diphosphate => Dimethylallyl phosphate. Dimethylallyl diphosphate + H2O <=> Dimethylallyl phosphate + Orthophosphate (R12896, EC 3.6.1.-). Catalysed by ADP-ribose diphosphatase: DNR44_010900.
  Prenol => Dimethylallyl phosphate. Prenol + ATP <=> Dimethylallyl phosphate + ADP (R12897, EC 2.7.1.-). Catalysed by hydroxyethylthiazole kinase: thiM (DNR44_003960).

## Compounds on the reference map, across all species
FAD; GTP; FMN; D-Ribulose 5-phosphate; Dimethylallyl diphosphate; Riboflavin; Ribitol; Reduced riboflavin; 5-Amino-6-(5'-phosphoribosylamino)uracil; 2,5-Diamino-6-(5-phospho-D-ribosylamino)pyrimidin-4(3H)-one; FADH2; Prenol; Lumichrome; Reduced FMN; Dimethylbenzimidazole; 6,7-Dimethyl-8-(D-ribityl)lumazine; 5-Amino-6-(5'-phospho-D-ribitylamino)uracil; 5-Amino-6-(1-D-ribitylamino)uracil; 7-Hydroxy-6-methyl-8-ribityllumazine; L-3,4-Dihydroxybutan-2-one 4-phosphate; 2-Amino-5-formylamino-6-(5-phospho-D-ribosylamino)pyrimidin-4(3H)-one; 2,5-Diamino-6-(5-phospho-D-ribitylamino)pyrimidin-4(3H)-one; Dimethylallyl phosphate; Prenylated FMNH2

## Modules complete in this genome
  Riboflavin biosynthesis, plants and bacteria, GTP => riboflavin/FMN/FAD (M00125)

## Related pathways
  Pentose phosphate pathway; Pentose and glucuronate interconversions; Purine metabolism; Porphyrin metabolism; Terpenoid backbone biosynthesis
